Pathway: Thiamine metabolism - Sphingopyxis fribergensis
KEGG pathway sphk00730
Organism: Sphingopyxis fribergensis (Prokaryotes > Bacteria > Alphaproteobacteria > Sphingopyxis)
The steps and any description are KEGG's general ones. This genome's genes are matched to them by orthology.
Class: Metabolism > Metabolism of cofactors and vitamins

[Thiamine biosynthesis, prokaryotes, AIR (+ DXP/tyrosine) => TMP/TPP (module M00127, partly present)]
1. Sulfur-carrier protein => Adenylyl-[sulfur-carrier protein]. Reaction R07459. No gene is listed for this step.
2. Adenylyl-[sulfur-carrier protein] => Thiocarboxy-[sulfur-carrier protein]. Reaction R07461. No gene is listed for this step.
3. New starting compound: L-Tyrosine => Iminoglycine. Reaction R10246. No gene is listed for this step.
4. 1-Deoxy-D-xylulose 5-phosphate + Iminoglycine + Thiocarboxy-[sulfur-carrier protein] => 2-[(2R,5Z)-2-Carboxy-4-methylthiazol-5(2H)-ylidene]ethyl phosphate. 1-Deoxy-D-xylulose 5-phosphate + Iminoglycine + Thiocarboxy-[sulfur-carrier protein] <=> 2-[(2R,5Z)-2-Carboxy-4-methylthiazol-5(2H)-ylidene]ethyl phosphate + Sulfur-carrier protein + 2 H2O (R10247, EC 2.8.1.10). Catalysed by thiazole synthase: thiG (SKP52_06505).
5. 2-[(2R,5Z)-2-Carboxy-4-methylthiazol-5(2H)-ylidene]ethyl phosphate => 2-(2-Carboxy-4-methylthiazol-5-yl)ethyl phosphate. Reaction R09977. No gene is listed for this step.
6. New starting compound: Aminoimidazole ribotide => 4-Amino-2-methyl-5-(phosphooxymethyl)pyrimidine. Aminoimidazole ribotide + S-Adenosyl-L-methionine <=> 4-Amino-2-methyl-5-(phosphooxymethyl)pyrimidine + 5'-Deoxyadenosine + L-Methionine + Formate + CO (R03472, EC 4.1.99.17). Catalysed by phosphomethylpyrimidine synthase: thiC (SKP52_19135).
7. 4-Amino-2-methyl-5-(phosphooxymethyl)pyrimidine => 4-Amino-5-hydroxymethyl-2-methylpyrimidine diphosphate. ATP + 4-Amino-2-methyl-5-(phosphooxymethyl)pyrimidine <=> ADP + 4-Amino-5-hydroxymethyl-2-methylpyrimidine diphosphate (R04509, EC 2.7.4.7). Catalysed by hydroxymethylpyrimidine/phosphomethylpyrimidine kinase: SKP52_07500.
8. 4-Amino-5-hydroxymethyl-2-methylpyrimidine diphosphate + 2-(2-Carboxy-4-methylthiazol-5-yl)ethyl phosphate => Thiamin monophosphate. 4-Amino-5-hydroxymethyl-2-methylpyrimidine diphosphate + 2-(2-Carboxy-4-methylthiazol-5-yl)ethyl phosphate <=> Thiamin monophosphate + Diphosphate + CO2 (R10712, EC 2.5.1.3). Catalysed by thiamine-phosphate pyrophosphorylase: SKP52_21340, thiE (SKP52_08445).
9. Thiamin monophosphate => Thiamin diphosphate. ATP + Thiamin monophosphate <=> ADP + Thiamin diphosphate (R00617, EC 2.7.4.16). Catalysed by thiamine-monophosphate kinase: SKP52_05380.

[Thiamine salvage pathway, HMP/HET => TMP (module M00899, partly present)]
1. 5-(2-Hydroxyethyl)-4-methylthiazole => 4-Methyl-5-(2-phosphooxyethyl)thiazole. Reaction R04448. No gene is listed for this step.
2. New starting compound: 4-Amino-5-hydroxymethyl-2-methylpyrimidine => 4-Amino-2-methyl-5-(phosphooxymethyl)pyrimidine. ATP + 4-Amino-5-hydroxymethyl-2-methylpyrimidine <=> ADP + 4-Amino-2-methyl-5-(phosphooxymethyl)pyrimidine (R03471, EC 2.7.1.49). Catalysed by hydroxymethylpyrimidine/phosphomethylpyrimidine kinase: SKP52_07500.
3. 4-Amino-2-methyl-5-(phosphooxymethyl)pyrimidine => 4-Amino-5-hydroxymethyl-2-methylpyrimidine diphosphate. Reaction R04509 (SKP52_07500), as in step 7 of module M00127.
4. 4-Amino-5-hydroxymethyl-2-methylpyrimidine diphosphate + 4-Methyl-5-(2-phosphooxyethyl)thiazole => Thiamin monophosphate. 4-Amino-5-hydroxymethyl-2-methylpyrimidine diphosphate + 4-Methyl-5-(2-phosphooxyethyl)thiazole <=> Diphosphate + Thiamin monophosphate (R03223, EC 2.5.1.3). Catalysed by thiamine-phosphate pyrophosphorylase: SKP52_21340, thiE.

[Further reactions]
Thiamin monophosphate => Thiamine. Thiamin monophosphate + H2O <=> Thiamine + Orthophosphate (R02135, EC 3.1.3.100). Catalysed by ribosome biogenesis GTPase / thiamine phosphate phosphatase: rsgA2 (SKP52_20710).
Thiamin diphosphate => Thiamin monophosphate. Thiamin diphosphate + H2O <=> Thiamin monophosphate + Orthophosphate (R00615, EC 3.6.1.-). Catalysed by ribosome biogenesis GTPase / thiamine phosphate phosphatase: rsgA2.
Thiamin diphosphate => Thiamin triphosphate. Thiamin diphosphate + ADP <=> Thiamin triphosphate + AMP (R11319, EC 2.7.4.3). Catalysed by adenylate kinase: adk (SKP52_21030).
D-Glyceraldehyde 3-phosphate + Pyruvate => 1-Deoxy-D-xylulose 5-phosphate. Pyruvate + D-Glyceraldehyde 3-phosphate <=> 1-Deoxy-D-xylulose 5-phosphate + CO2 (R05636, EC 2.2.1.7). Catalysed by 1-deoxy-D-xylulose-5-phosphate synthase: dxs (SKP52_19035).
[Enzyme]-cysteine + L-Cysteine => [Enzyme]-S-sulfanylcysteine. [Enzyme]-cysteine + L-Cysteine <=> [Enzyme]-S-sulfanylcysteine + L-Alanine (R07460, EC 2.8.1.7). Catalysed by cysteine desulfurase: SKP52_07075.
